Organism: Tripterygium wilfordii
Source: MapMan bin assignment (PLAZA 5.0)

Nucleobase cation transporter (1):
TWI74G0410

MapMan bin: Solute transport > carrier-mediated transport > APC superfamily > NCS-1 family
Identifier: 24.2.3.2
Parent bin: Solute transport > carrier-mediated transport > APC superfamily
Child terms with annotated genes: Solute transport > carrier-mediated transport > APC superfamily > NCS-1 family > nucleobase cation transporter (PLUTO) (1)
